RNA polymerase - Fontisubflavum oceani
KEGG pathway rhoc03020
Organism: Fontisubflavum oceani (Prokaryotes > Bacteria > Alphaproteobacteria > Fontisubflavum)
The steps and any description are KEGG's general ones. This genome's genes are matched to them by orthology.
Class: Genetic Information Processing > Transcription

## Genes
* QTA57_07475: DNA-directed RNA polymerase subunit alpha [K03040; EC 2.7.7.6]
* rpoZ (QTA57_07020): DNA-directed RNA polymerase subunit omega [K03060; EC 2.7.7.6]
